L-methionine biosynthesis via de novo pathway in Streptomyces ipomoeae 91-03

Class: Amino-acid biosynthesis. Proteins placed by automatic annotation (unreviewed entries).

Sub-pathway: L-homoserine from L-aspartate
Step 1 of 3: aspartate kinase (EC 2.7.2.4). Genes: STRIP9103_05380 (L1L2B1)
  L-aspartate + ATP = 4-phospho-L-aspartate + ADP [RHEA:23776]
Step 2 of 3: aspartate-semialdehyde dehydrogenase (EC 1.2.1.11). Genes: asd_2 (STRIP9103_03145, L1KJ25), asd_1 (STRIP9103_05381, L1L1Z3)
  L-aspartate 4-semialdehyde + phosphate + NADP(+) = 4-phospho-L-aspartate + NADPH + H(+) [RHEA:24284]
Step 3 of 3: homoserine dehydrogenase (EC 1.1.1.3). Genes: STRIP9103_06751 (L1KS08)
  L-homoserine + NAD(+) = L-aspartate 4-semialdehyde + NADH + H(+) [RHEA:15757]
  L-homoserine + NADP(+) = L-aspartate 4-semialdehyde + NADPH + H(+) [RHEA:15761]

Sub-pathway: L-methionine from L-homocysteine (MetH route)
Step 1 of 1: methionine synthase (EC 2.1.1.13). Genes: metH (STRIP9103_01694, L1KP49)
  (6S)-5-methyl-5,6,7,8-tetrahydrofolate + L-homocysteine = (6S)-5,6,7,8-tetrahydrofolate + L-methionine [RHEA:11172]
